Organism: Roseivivax marinus TCYB24, genome GCF_022410435.1 (Alphaproteobacteria); 32 of 33 orthologous groups of one pathway present.

- RplA, Ribosomal protein L1 (COG0081): LVO79_RS12725 (WP_043841998.1, 232 aa)
- RplB, Ribosomal protein L2 (COG0090): LVO79_RS03305 (WP_043845677.1, 280 aa)
- RplC, Ribosomal protein L3 (COG0087): LVO79_RS03290 (WP_092813458.1, 289 aa)
- RplD, Ribosomal protein L4 (COG0088): LVO79_RS03295 (WP_043845674.1, 205 aa)
- RplE, Ribosomal protein L5 (COG0094): LVO79_RS03365 (WP_043845700.1, 186 aa)
- RplF, Ribosomal protein L6P/L9E (COG0097): LVO79_RS03380 (WP_240093369.1, 177 aa)
- RplI, Ribosomal protein L9 (COG0359): LVO79_RS07555 (WP_043841376.1, 221 aa)
- RplJ, Ribosomal protein L10 (COG0244): LVO79_RS12705 (WP_043842001.1, 172 aa)
- RplK, Ribosomal protein L11 (COG0080): LVO79_RS12730 (WP_043841997.1, 149 aa)
- RplL, Ribosomal protein L7/L12 (COG0222): LVO79_RS12700 (WP_043842002.1, 127 aa)
- RplM, Ribosomal protein L13 (COG0102): LVO79_RS06350 (WP_043841657.1, 154 aa)
- RplN, Ribosomal protein L14 (COG0093): LVO79_RS03355 (WP_043845696.1, 122 aa)
- RplO, Ribosomal protein L15 (COG0200): LVO79_RS03415 (WP_240093373.1, 157 aa)
- RplP, Ribosomal protein L16/L10AE (COG0197): LVO79_RS03325 (WP_043845685.1, 137 aa)
- RplQ, Ribosomal protein L17 (COG0203): LVO79_RS03445 (WP_043845732.1, 139 aa)
- RplR, Ribosomal protein L18 (COG0256): LVO79_RS03385 (WP_092813190.1, 119 aa)
- RplS, Ribosomal protein L19 (COG0335): LVO79_RS00580 (WP_043842712.1, 135 aa)
- RplT, Ribosomal protein L20 (COG0292): LVO79_RS03555 (WP_043845763.1, 121 aa)
- RplU, Ribosomal protein L21 (COG0261): LVO79_RS10220 (WP_043843482.1, 225 aa)
- RplV, Ribosomal protein L22 (COG0091): LVO79_RS03315 (WP_043845681.1, 126 aa)
- RplW, Ribosomal protein L23 (COG0089): LVO79_RS03300 (WP_043845675.1, 98 aa)
- RplX, Ribosomal protein L24 (COG0198): LVO79_RS03360 (WP_240093368.1, 103 aa)
- RplY, Ribosomal protein L25 (general stress protein Ctc) (COG1825): LVO79_RS11725 (WP_043842257.1, 223 aa)
- RpmA, Ribosomal protein L27 (COG0211): LVO79_RS10215 (WP_043843483.1, 89 aa), LVO79_RS12690 (WP_043842005.1, 1419 aa)
- RpmB, Ribosomal protein L28 (COG0227): LVO79_RS02710 (WP_043843256.1, 99 aa)
- RpmC, Ribosomal protein L29 (COG0255): LVO79_RS03345 (WP_043845692.1, 68 aa)
- RpmD, Ribosomal protein L30/L7E (COG1841): LVO79_RS03395 (WP_043845711.1, 62 aa)
- RpmE, Ribosomal protein L31 (COG0254): LVO79_RS00575 (WP_043842711.1, 73 aa)
- RpmF, Ribosomal protein L32 (COG0333): LVO79_RS08285 (WP_043841159.1, 68 aa)
- RpmH, Ribosomal protein L34 (COG0230): LVO79_RS14600 (WP_043844917.1, 45 aa)
- RpmI, Ribosomal protein L35 (COG0291): LVO79_RS03550 (WP_043845762.1, 66 aa)
- RpmJ, Ribosomal protein L36 (COG0257): LVO79_RS14420 (WP_008562923.1, 41 aa)
Not found in this genome: RpmG (COG0267)

Pathway or system: Ribosome 50S subunit.
